Lipoprotein biosynthesis (N-acyl transfer) in Paraburkholderia bryophila

Class: Protein modification. Proteins placed by automatic annotation (unreviewed entries).

Member: apolipoprotein N-acyltransferase (EC 2.3.1.269). Genes: lnt (GGD40_003140, A0A7Z0B6P8)
  N-terminal S-1,2-diacyl-sn-glyceryl-L-cysteinyl-[lipoprotein] + a glycerophospholipid = N-acyl-S-1,2-diacyl-sn-glyceryl-L-cysteinyl-[lipoprotein] + a 2-acyl-sn-glycero-3-phospholipid + H(+) [RHEA:48228]
